# Nutrient uptake > metal homeostasis > iron > chelation-based strategy uptake > ferric cation-chelator transporter (YSL)

Organism: Anthoceros agrestis
Source: MapMan bin assignment (PLAZA 5.0)

Genes assigned to this bin (3):
- AagrBONN_evm.TU.Sc2ySwM_228.4651
- AagrBONN_evm.TU.Sc2ySwM_228.4652
- AagrBONN_evm.TU.Sc2ySwM_344.808

Identifier: 25.4.2.2.2
Parent bin: Nutrient uptake > metal homeostasis > iron > chelation-based strategy uptake
